One subsystem of Gut microbiome atlas model msp_1866, a genome-scale metabolic model of unclassified Clostridium (metagenomic species pangenome msp_1866): 10 reactions.
The model file names no subsystems; reactions are grouped by the subsystem or pathway that their identifiers have in BiGG, VMH, KEGG or MetaCyc, so a group may be only a fragment of its pathway.

reaction | equation | compartment | EC | gene rule | PMID
Maleate cis-trans-isomerase | Maleate <=> Fumarate | cytosol | 5.2.1.1 | - | -
butyraldehyde:NAD+ oxidoreductase (CoA-acetylating) | NAD + CoA + Butanal => NADH + H+ + Butyryl-CoA | cytosol | 1.2.1.10, 1.2.1.57 | - | -
4-Hydroxybutanoate:NAD+ oxidoreductase | NADH + H+ + 4-Oxobutanoate => NAD + 4-Hydroxybutanoate | cytosol | 1.1.1.61 | - | -
acetyl-CoA: 4-hydroxybutanoate CoA transferase | Acetyl-CoA + 4-Hydroxybutanoate <=> Acetate + 4-Hydroxybutyryl-CoA | cytosol | 2.8.3.- | - | -
4-hydroxybutyryl-CoA dehydratase | 4-Hydroxybutyryl-CoA <=> H2O + 3-Butenoyl-CoA | cytosol | 4.2.1.120 | - | -
Vinylacetyl-CoA delta3-delta2-isomerase | 3-Butenoyl-CoA <=> Crotonyl-CoA | cytosol | 5.3.3.3 | - | -
ATP:butyrate 1-phosphotransferase | ADP + Butanoylphosphate => ATP + H+ + Butyrate | cytosol | 2.7.2.7 | - | -
rxn02527 | NADH + H+ + Butanal => NAD + n-Butanol | cytosol | 1.1.1.- | - | -
rxn02528 | NADPH + H+ + Butanal <=> NADP + n-Butanol | cytosol | 1.1.1.- | - | -
3-Butyn-1-al:NAD+ oxidoreductase | H2O + NAD + 3-Butyn-1-al => NADH + 2 H+ + 3-Butynoate | cytosol | 1.2.1.3 | - | -

Subsystem: Butanoate metabolism